MINK1
Organism: Homo sapiens
Modification: phosphorylation
Evidence: text mining, prediction, high-throughput screens or automatic expansion of pathway diagrams; not curated as such by hand; the effect may be indirect
Protein name: Misshapen-like kinase 1

Proteins and sites reported downstream:
- NR3C1: Ser617 [Sparser; PMID 33744286]